Organism: Nonomuraea polychroma. Proteins placed by automatic annotation (unreviewed entries).

Member: glutamate--cysteine ligase (EC 6.3.2.2). Genes: egtA (EDD27_0879, A0A438LYG0)
  L-cysteine + L-glutamate + ATP = gamma-L-glutamyl-L-cysteine + ADP + phosphate + H(+) [RHEA:13285]
Member: L-histidine N(alpha)-methyltransferase (EC 2.1.1.44). Genes: egtD (EDD27_0882, A0A438LZ35)
  L-histidine + 3 S-adenosyl-L-methionine = hercynine + 3 S-adenosyl-L-homocysteine + 3 H(+) [RHEA:38471]
Member: gamma-glutamyl hercynylcysteine S-oxide synthase (EC 1.14.99.50). Genes: egtB (EDD27_0880, A0A438LYL7)
  gamma-L-glutamyl-L-cysteine + hercynine + O2 = gamma-L-glutamyl-hercynylcysteine S-oxide + H2O [RHEA:42672]
Member: gamma-glutamyl hercynylcysteine S-oxide hydrolase (EC 3.5.1.118). Genes: egtC (EDD27_0881, A0A438LYJ8)
  gamma-L-glutamyl-hercynylcysteine S-oxide + H2O = S-(hercyn-2-yl)-L-cysteine S-oxide + L-glutamate [RHEA:42684]

Pathway: ergothioneine biosynthesis (amino-acid biosynthesis) in Nonomuraea polychroma.
